A KEGG organism pathway
Organism: Chryseobacterium balustinum (Prokaryotes > Bacteria > Bacteroidota > Chryseobacterium)
Derived from the reference map by orthology, which does not show that the pathway is active here.
Only part of this genome's gene assignments is listed here.

Reaction sequence 1 (genes listed for only part of it)
(1) GTP => 2,5-Diamino-6-(5-phospho-D-ribosylamino)pyrimidin-4(3H)-one. GTP + 4 H2O <=> Formate + 2,5-Diamino-6-(5-phospho-D-ribosylamino)pyrimidin-4(3H)-one + 2 Orthophosphate (R00425, EC 3.5.4.25). Catalysed by GTP cyclohydrolase II: ribA (EB354_17575); 3,4-dihydroxy 2-butanone 4-phosphate synthase / GTP cyclohydrolase II: ribB (EB354_01005).
(2) 2,5-Diamino-6-(5-phospho-D-ribosylamino)pyrimidin-4(3H)-one => 5-Amino-6-(5'-phosphoribosylamino)uracil. 2,5-Diamino-6-(5-phospho-D-ribosylamino)pyrimidin-4(3H)-one + H2O <=> 5-Amino-6-(5'-phosphoribosylamino)uracil + Ammonia (R03459, EC 3.5.4.26). Catalysed by diaminohydroxyphosphoribosylaminopyrimidine deaminase / 5-amino-6-(5-phosphoribosylamino)uracil reductase: ribD (EB354_17060).
(3) 5-Amino-6-(5'-phosphoribosylamino)uracil => 5-Amino-6-(5'-phospho-D-ribitylamino)uracil. 5-Amino-6-(5'-phospho-D-ribitylamino)uracil + NADP+ <=> 5-Amino-6-(5'-phosphoribosylamino)uracil + NADPH + H+ (R03458, EC 1.1.1.193). Catalysed by diaminohydroxyphosphoribosylaminopyrimidine deaminase / 5-amino-6-(5-phosphoribosylamino)uracil reductase: ribD.
(4) 5-Amino-6-(5'-phospho-D-ribitylamino)uracil => 5-Amino-6-(1-D-ribitylamino)uracil. Reaction R07280.
(5) New starting compound: D-Ribulose 5-phosphate => L-3,4-Dihydroxybutan-2-one 4-phosphate. D-Ribulose 5-phosphate <=> L-3,4-Dihydroxybutan-2-one 4-phosphate + Formate (R07281, EC 4.1.99.12). Catalysed by 3,4-dihydroxy 2-butanone 4-phosphate synthase: ribB (EB354_16525); 3,4-dihydroxy 2-butanone 4-phosphate synthase / GTP cyclohydrolase II: ribB.
(6) 5-Amino-6-(1-D-ribitylamino)uracil + L-3,4-Dihydroxybutan-2-one 4-phosphate => 6,7-Dimethyl-8-(D-ribityl)lumazine. 5-Amino-6-(1-D-ribitylamino)uracil + L-3,4-Dihydroxybutan-2-one 4-phosphate <=> 6,7-Dimethyl-8-(D-ribityl)lumazine + 2 H2O + Orthophosphate (R04457, EC 2.5.1.78). Catalysed by 6,7-dimethyl-8-ribityllumazine synthase: EB354_19440.
(7) 6,7-Dimethyl-8-(D-ribityl)lumazine => Riboflavin. 2 6,7-Dimethyl-8-(D-ribityl)lumazine <=> Riboflavin + 5-Amino-6-(1-D-ribitylamino)uracil (R00066, EC 2.5.1.9). Catalysed by riboflavin synthase: EB354_22095.
(8) Riboflavin => FMN. ATP + Riboflavin <=> ADP + FMN (R00549, EC 2.7.1.26). Catalysed by riboflavin kinase / FMN adenylyltransferase: EB354_06915.
(9) FMN => FAD. ATP + FMN <=> Diphosphate + FAD (R00161, EC 2.7.7.2). Catalysed by riboflavin kinase / FMN adenylyltransferase: EB354_06915.

Further reactions
- Prenol => Dimethylallyl phosphate. Prenol + ATP <=> Dimethylallyl phosphate + ADP (R12897, EC 2.7.1.-). Catalysed by hydroxyethylthiazole kinase: EB354_04130.

Name of this pathway: Riboflavin metabolism - Chryseobacterium balustinum
KEGG pathway cbp00740
Class: Metabolism > Metabolism of cofactors and vitamins
